MapMan bin: Protein translocation > mitochondrion > outer mitochondrion membrane TOM translocation system > component Tom22
Species: Trifolium pratense
Database: MapMan bin assignment (PLAZA 5.0)
Identifier: 23.2.1.4
Parent bin: Protein translocation > mitochondrion > outer mitochondrion membrane TOM translocation system

Genes assigned to this bin (2):
- TPR.G20736
- TPR.G5650
